Tetrahydrofolylpolyglutamate biosynthesis in Rattus norvegicus

Class: Cofactor biosynthesis. Proteins placed by automatic annotation (unreviewed entries).

Member: tetrahydrofolate synthase (EC 6.3.2.17). Genes: Fpgs (M0R401)
  (6S)-5,6,7,8-tetrahydrofolyl-(gamma-L-Glu)(n) + L-glutamate + ATP = (6S)-5,6,7,8-tetrahydrofolyl-(gamma-L-Glu)(n+1) + ADP + phosphate + H(+) [RHEA:10580]
